Glycogen biosynthesis in 'Nostoc azollae' 0708

Class: Glycan biosynthesis. Proteins placed by automatic annotation (unreviewed entries).

Member: glucose-1-phosphate adenylyltransferase (EC 2.7.7.27). Genes: glgC (Aazo_4620, D7DXN2)
  alpha-D-glucose 1-phosphate + ATP + H(+) = ADP-alpha-D-glucose + diphosphate [RHEA:12120]
Member: starch synthase (EC 2.4.1.21). Genes: glgA (Aazo_5129, D7E029)
  [(1->4)-alpha-D-glucosyl](n) + ADP-alpha-D-glucose = [(1->4)-alpha-D-glucosyl](n+1) + ADP + H(+) [RHEA:18189]
Other members. Genes: glgB (Aazo_3960, D7E4Y7)
